Aromatic amino acid biosynthesis in Caldithrix abyssi DSM 13497 LF13

Genome GCF_001886815.1 (Other_Bacteria); 18 of 23 orthologous groups present.

- AroGA, 3-deoxy-D-arabino-heptulosonate 7-phosphate (DAHP) synthase (COG2876; EC 2.5.1.54): Cabys_RS13215 (WP_006926584.1, 344 aa), Cabys_RS20290 (WP_006929896.1, 562 aa)
- AroB, 3-dehydroquinate synthetase (COG0337; EC 4.2.3.4): Cabys_RS17455 (WP_006928066.1, 362 aa)
- AroQ, 3-dehydroquinate dehydratase (COG0757; EC 4.2.1.10): Cabys_RS17445 (WP_006928068.1, 142 aa)
- AroE, Shikimate 5-dehydrogenase (COG0169; EC 1.1.1.25): Cabys_RS12905 (WP_006931030.1, 279 aa)
- AroK, Shikimate kinase (COG0703; EC 2.7.1.71): Cabys_RS17460 (WP_006928065.1, 186 aa)
- AroA, 5-enolpyruvylshikimate-3-phosphate synthase (COG0128; EC 2.5.1.19): Cabys_RS12910 (WP_052304194.1, 420 aa)
- AroC, Chorismate synthase (COG0082; EC 4.2.3.5): Cabys_RS17590 (WP_006928035.1, 387 aa)
- PheA, Chorismate mutase (COG1605; EC 5.4.99.5): Cabys_RS13025 (WP_006926531.1, 101 aa)
- PheA2, Prephenate dehydratase (COG0077; EC 4.2.1.51): Cabys_RS20290 (WP_006929896.1, 562 aa)
- TyrA, Prephenate dehydrogenase (COG0287; EC 1.3.1.12): Cabys_RS13210 (WP_006926582.1, 358 aa)
- TrpE, Anthranilate/para-aminobenzoate synthases component I (COG0147): Cabys_RS08830 (WP_006929991.1, 494 aa), Cabys_RS12580 (WP_006930933.1, 433 aa)
- PabA, Anthranilate/para-aminobenzoate synthase component II (glutamine amidotransferase) (COG0512): Cabys_RS08835 (WP_006929992.1, 195 aa), Cabys_RS12585 (WP_006930935.1, 197 aa)
- TrpD, Anthranilate phosphoribosyltransferase glycosyltransferase domain (COG0547; EC 2.4.2.18): Cabys_RS08840 (WP_006929993.1, 336 aa)
- TrpF, Phosphoribosylanthranilate isomerase (COG0135; EC 5.3.1.24): Cabys_RS08850 (WP_006929995.1, 217 aa)
- TrpC, Indole-3-glycerol phosphate synthase (COG0134; EC 4.1.1.48): Cabys_RS08845 (WP_006929994.1, 270 aa)
- TrpA, Tryptophan synthase alpha chain (COG0159; EC 4.2.1.20): Cabys_RS08860 (WP_006929997.1, 262 aa)
- TrpB, Tryptophan synthase beta chain (COG0133; EC 4.2.1.20): Cabys_RS08855 (WP_006929996.1, 403 aa)
- TrpB2, Predicted alternative tryptophan synthase beta-subunit (paralog of TrpB) (COG1350; EC 4.2.1.20): Cabys_RS18580 (WP_006927803.1, 454 aa)
Not found in this genome: AroG1 (COG0722), AroG2 (COG3200), AroD (COG0710), AroK2 (COG1685), AroH (COG4401)
